One carbon pool by folate - Cupriavidus pauculus
KEGG pathway cpau00670
Organism: Cupriavidus pauculus (Prokaryotes > Bacteria > Betaproteobacteria > Cupriavidus)
Genes are placed on KEGG's reference pathway by orthology. The organism may not use every step.
Class: Metabolism > Metabolism of cofactors and vitamins

C1-unit interconversion, prokaryotes (module M00140, partly present)
(1) Tetrahydrofolate <=> 5,10-Methylenetetrahydrofolate. 5,10-Methylenetetrahydrofolate + Glycine + H2O <=> Tetrahydrofolate + L-Serine (R00945, EC 2.1.2.1). Catalysed by glycine hydroxymethyltransferase: EHF44_09535.
(2) 5,10-Methylenetetrahydrofolate <=> 5,10-Methenyltetrahydrofolate. 5,10-Methylenetetrahydrofolate + NADP+ <=> 5,10-Methenyltetrahydrofolate + NADPH (R01220, EC 1.5.1.5). Catalysed by methylenetetrahydrofolate dehydrogenase (NADP+) / methenyltetrahydrofolate cyclohydrolase: folD (EHF44_15545).
(3) 5,10-Methenyltetrahydrofolate <=> 10-Formyltetrahydrofolate. 5,10-Methenyltetrahydrofolate + H2O <=> 10-Formyltetrahydrofolate + H+ (R01655, EC 3.5.4.9). Catalysed by methylenetetrahydrofolate dehydrogenase (NADP+) / methenyltetrahydrofolate cyclohydrolase: folD.
(4) 10-Formyltetrahydrofolate <=> Tetrahydrofolate. Reaction R00943. No gene is listed for this step.

Methionine degradation (module M00035, partly present)
(1) L-Methionine => S-Adenosyl-L-methionine. Orthophosphate + Diphosphate + S-Adenosyl-L-methionine <=> ATP + L-Methionine + H2O (R00177, EC 2.5.1.6). Catalysed by S-adenosylmethionine synthetase: EHF44_04620.
(2) S-Adenosyl-L-methionine => S-Adenosyl-L-homocysteine. S-Adenosyl-L-methionine + DNA cytosine <=> S-Adenosyl-L-homocysteine + 5-Methylcytosine in DNA (R04858, EC 2.1.1.37). Catalysed by DNA (cytosine-5)-methyltransferase 1: EHF44_01370, dcm (EHF44_07200), EHF44_16925.
(3) S-Adenosyl-L-homocysteine => L-Homocysteine. S-Adenosyl-L-homocysteine + H2O <=> Adenosine + L-Homocysteine (R00192, EC 3.13.2.1). Catalysed by adenosylhomocysteinase: EHF44_04550.
(4) L-Serine + L-Homocysteine => L-Cystathionine. Reaction R01290. No gene is listed for this step.

Further reactions
  Betaine aldehyde => Betaine. Betaine aldehyde + NAD+ + H2O <=> Betaine + NADH + 2 H+ (R02565, EC 1.2.1.8). Catalysed by betaine-aldehyde dehydrogenase: EHF44_23900.
  Betaine aldehyde => Betaine. Betaine aldehyde + NADP+ + H2O <=> Betaine + NADPH + 2 H+ (R02566, EC 1.2.1.8). Catalysed by betaine-aldehyde dehydrogenase: EHF44_23900.
  5-Methyltetrahydrofolate <=> Tetrahydrofolate. 5-Methyltetrahydrofolate + L-Homocysteine <=> Tetrahydrofolate + L-Methionine (R00946, EC 2.1.1.13). Catalysed by 5-methyltetrahydrofolate--homocysteine methyltransferase: EHF44_04965, EHF44_04970.
  Tetrahydrofolate <=> 5,10-Methylenetetrahydrofolate. [Protein]-S8-aminomethyldihydrolipoyllysine + Tetrahydrofolate <=> Dihydrolipoylprotein + 5,10-Methylenetetrahydrofolate + Ammonia (R04125, EC 2.1.2.10). Catalysed by glycine cleavage system T protein (aminomethyltransferase): gcvT (EHF44_06060).
  5,10-Methylenetetrahydrofolate <=> Dihydrofolate. dUMP + 5,10-Methylenetetrahydrofolate <=> Dihydrofolate + dTMP (R02101, EC 2.1.1.45). Catalysed by thymidylate synthase: EHF44_10270.
  Dihydrofolate <=> Tetrahydrofolate. Tetrahydrofolate + NAD+ <=> Dihydrofolate + NADH + H+ (R00936, EC 1.5.1.3). Catalysed by dihydrofolate reductase: EHF44_10135.
  Dihydrofolate <=> Tetrahydrofolate. Tetrahydrofolate + NADP+ <=> Dihydrofolate + NADPH + H+ (R00939, EC 1.5.1.3). Catalysed by dihydrofolate reductase: EHF44_10135.
  5,10-Methylenetetrahydrofolate => 5-Methyltetrahydrofolate. 5-Methyltetrahydrofolate + NAD+ <=> 5,10-Methylenetetrahydrofolate + NADH + H+ (R07168, EC 1.5.1.54). Catalysed by methylenetetrahydrofolate reductase (NADH): metF (EHF44_04540).
  5,10-Methenyltetrahydrofolate => Folinic acid. Folinic acid <=> 5,10-Methenyltetrahydrofolate + H2O (R02300, EC 2.1.2.10). Catalysed by glycine cleavage system T protein (aminomethyltransferase): gcvT.
  Folinic acid => 5,10-Methenyltetrahydrofolate. ATP + Folinic acid + H+ <=> ADP + Orthophosphate + 5,10-Methenyltetrahydrofolate (R02301, EC 6.3.3.2). Catalysed by 5-formyltetrahydrofolate cyclo-ligase: EHF44_04535.
  5,10-Methenyltetrahydrofolate => Tetrahydrofolate. 5'-Phosphoribosylglycinamide + 5,10-Methenyltetrahydrofolate + H2O <=> 5'-Phosphoribosyl-N-formylglycinamide + Tetrahydrofolate (R04326, EC 2.1.2.2). Catalysed by phosphoribosylglycinamide formyltransferase 1: EHF44_08645.
  10-Formyltetrahydrofolate => Tetrahydrofolate. 10-Formyltetrahydrofolate + H2O <=> Formate + Tetrahydrofolate (R00944, EC 3.5.1.10). Catalysed by formyltetrahydrofolate deformylase: purU (EHF44_11570).
  10-Formyltetrahydrofolate <=> Tetrahydrofolate. 10-Formyltetrahydrofolate + 5'-Phosphoribosylglycinamide <=> Tetrahydrofolate + 5'-Phosphoribosyl-N-formylglycinamide (R04325, EC 2.1.2.2). Catalysed by phosphoribosylglycinamide formyltransferase 1: EHF44_08645.
  10-Formyltetrahydrofolate <=> Tetrahydrofolate. 10-Formyltetrahydrofolate + 1-(5'-Phosphoribosyl)-5-amino-4-imidazolecarboxamide <=> Tetrahydrofolate + 1-(5'-Phosphoribosyl)-5-formamido-4-imidazolecarboxamide (R04560, EC 2.1.2.3). Catalysed by phosphoribosylaminoimidazolecarboxamide formyltransferase / IMP cyclohydrolase: purH (EHF44_03255).
  Folate => Tetrahydrofolate. Tetrahydrofolate + 2 NAD+ <=> Folate + 2 NADH + 2 H+ (R00937, EC 1.5.1.3). Catalysed by dihydrofolate reductase: EHF44_10135.
  Folate => Tetrahydrofolate. Tetrahydrofolate + 2 NADP+ <=> Folate + 2 NADPH + 2 H+ (R00940, EC 1.5.1.3). Catalysed by dihydrofolate reductase: EHF44_10135.
  Folate <=> Dihydrofolate. Dihydrofolate + NAD+ <=> Folate + NADH + H+ (R02235, EC 1.5.1.3). Catalysed by dihydrofolate reductase: EHF44_10135.
  Folate <=> Dihydrofolate. Dihydrofolate + NADP+ <=> Folate + NADPH + H+ (R02236, EC 1.5.1.3). Catalysed by dihydrofolate reductase: EHF44_10135.

Other genes on the map
  gcvP (EHF44_06050): glycine dehydrogenase (aminomethyl-transferring) [K00281; EC 1.4.4.2]
  gcvH (EHF44_06055): glycine cleavage system protein GcvH [K02437]
  lpdA (EHF44_12515): dihydrolipoyl dehydrogenase [K00382; EC 1.8.1.4]
  lpdA (EHF44_15510): dihydrolipoyl dehydrogenase [K00382; EC 1.8.1.4]
  lpdA (EHF44_18940): dihydrolipoyl dehydrogenase [K00382; EC 1.8.1.4]
  EHF44_24860: dihydrolipoyl dehydrogenase [K00382; EC 1.8.1.4]

Compounds on the reference map, across all species
ATP; S-Adenosyl-L-methionine; S-Adenosyl-L-homocysteine; Glycine; L-Serine; L-Methionine; L-Cysteine; Tetrahydrofolate; Choline; 5,10-Methylenetetrahydrofolate; L-Homocysteine; Adenosine; Sarcosine; 10-Formyltetrahydrofolate; dTMP; dUMP; Dihydrofolate; 5-Methyltetrahydrofolate; 5,10-Methenyltetrahydrofolate; Folate; Betaine aldehyde; 5-Formiminotetrahydrofolate; Betaine; N,N-Dimethylglycine; L-Cystathionine; Folinic acid

Modules complete in this genome
  Tetrahydrofolate biosynthesis, GTP => THF (M00126)
  Glycine cleavage system (M00621)

Related pathways
  Glycine, serine and threonine metabolism; Cysteine and methionine metabolism; Folate biosynthesis
